# C5-Branched dibasic acid metabolism - Pseudomonas silvicola
KEGG pathway psiv00660
Organism: Pseudomonas silvicola (Prokaryotes > Bacteria > other Gammaproteobacteria > Pseudomonas)
Derived from the reference map by orthology, which does not show that the pathway is active here.
Only part of this genome's gene assignments is listed here.
Class: Metabolism > Carbohydrate metabolism

[Isoleucine biosynthesis, pyruvate => 2-oxobutanoate (module M00535, partly present)]
1. Pyruvate => (R)-2-Methylmalate. Reaction R07399.
2. (R)-2-Methylmalate <=> 2-Methylmaleate. (R)-2-Methylmalate <=> 2-Methylmaleate + H2O (R03896, EC 4.2.1.35). Catalysed by 3-isopropylmalate/(R)-2-methylmalate dehydratase large subunit: leuC (LZ023_23360), leuC (LZ023_30715); 3-isopropylmalate/(R)-2-methylmalate dehydratase small subunit: leuD (LZ023_23365), leuD (LZ023_30710).
3. 2-Methylmaleate <=> D-erythro-3-Methylmalate. 2-Methylmaleate + H2O <=> D-erythro-3-Methylmalate (R03898, EC 4.2.1.35). Catalysed by 3-isopropylmalate/(R)-2-methylmalate dehydratase large subunit: leuC; 3-isopropylmalate/(R)-2-methylmalate dehydratase small subunit: leuD.
4. D-erythro-3-Methylmalate <=> 2-Oxobutanoate. 2-Oxobutanoate + CO2 + NADH + H+ <=> D-erythro-3-Methylmalate + NAD+ (R00994, EC 1.1.1.85). Catalysed by 3-isopropylmalate dehydrogenase: leuB (LZ023_30705).

[Further reactions]
Pyruvate => (S)-2-Acetolactate. (S)-2-Acetolactate + CO2 <=> 2 Pyruvate (R00226, EC 2.2.1.6). Catalysed by acetolactate synthase I/II/III large subunit: LZ023_00180; acetolactate synthase I/III small subunit: ilvN (LZ023_00175).
Itaconate <=> Itaconyl-CoA. ATP + Itaconate + CoA <=> ADP + Orthophosphate + Itaconyl-CoA (R02404, EC 6.2.1.5). Catalysed by succinyl-CoA synthetase alpha subunit: sucD (LZ023_29780); succinyl-CoA synthetase beta subunit: sucC (LZ023_29785).
